L-lysine biosynthesis via DAP pathway in Paenibacillus etheri

Class: Amino-acid biosynthesis. Proteins placed by automatic annotation (unreviewed entries).

Sub-pathway: (S)-tetrahydrodipicolinate from L-aspartate
Step 1 of 4: aspartate kinase (EC 2.7.2.4). Genes: UQ64_09175 (A0A0W1B067), UQ64_12435 (A0A0W1B222)
  L-aspartate + ATP = 4-phospho-L-aspartate + ADP [RHEA:23776]
Step 3 of 4: 4-hydroxy-tetrahydrodipicolinate synthase (EC 4.3.3.7). Genes: dapA (UQ64_12440, A0A0W1B207), dapA (UQ64_12555, A0A0W1B233)
  L-aspartate 4-semialdehyde + pyruvate = (2S,4S)-4-hydroxy-2,3,4,5-tetrahydrodipicolinate + H2O + H(+) [RHEA:34171]
Step 4 of 4: 4-hydroxy-tetrahydrodipicolinate reductase (EC 1.17.1.8). Genes: dapB (UQ64_10195, A0A0W1B0W1)
  (S)-2,3,4,5-tetrahydrodipicolinate + NADP(+) + H2O = (2S,4S)-4-hydroxy-2,3,4,5-tetrahydrodipicolinate + NADPH + H(+) [RHEA:35331]
  (S)-2,3,4,5-tetrahydrodipicolinate + NAD(+) + H2O = (2S,4S)-4-hydroxy-2,3,4,5-tetrahydrodipicolinate + NADH + H(+) [RHEA:35323]

Sub-pathway: DL-2,6-diaminopimelate from (S)-tetrahydrodipicolinate
Step 1 of 1: diaminopimelate dehydrogenase (EC 1.4.1.16). Genes: UQ64_05200 (A0A0W1B4E7)
  meso-2,6-diaminopimelate + NADP(+) + H2O = (S)-2-amino-6-oxoheptanedioate + NH4(+) + NADPH + H(+) [RHEA:13561]

Sub-pathway: DL-2,6-diaminopimelate from LL-2,6-diaminopimelate
Step 1 of 1: diaminopimelate epimerase (EC 5.1.1.7). Genes: dapF (UQ64_07555, A0A0W1B321)
  (2S,6S)-2,6-diaminopimelate = meso-2,6-diaminopimelate [RHEA:15393]

Sub-pathway: L-lysine from DL-2,6-diaminopimelate
Step 1 of 1: diaminopimelate decarboxylase (EC 4.1.1.20). Genes: lysA (UQ64_09735, A0A0W1B0M9)
  meso-2,6-diaminopimelate + H(+) = L-lysine + CO2 [RHEA:15101]
